PpGpp biosynthesis in Sporolactobacillus nakayamae

Class: Purine metabolism. Proteins placed by automatic annotation (unreviewed entries).

Sub-pathway: ppGpp from GTP
Step 1 of 2: GTP diphosphokinase (EC 2.7.6.5). Genes: SAMN02982927_00539 (A0A1I2NYS1)
  GTP + ATP = guanosine 3'-diphosphate 5'-triphosphate + AMP [RHEA:22088]

Not placed at a step:
Other members. Genes: SAMN02982927_01485 (A0A1I2RA24)
